Pyrimidine synthesis in Bacteroides uniformis ERR2230119
Subsystem of AGORA2 Bacteroides uniformis ERR2230119, a genome-scale metabolic model of Bacteroides uniformis ERR2230119, version 2.01. It holds 12 reactions and 19 genes.

reaction | equation | compartment | EC | gene rule | PMID
CBPS: Carbamoyl-Phosphate Synthase (Glutamine-Hydrolysing) | 2 ATP + L-glutamine + H2O + Bicarbonate → 2 ADP + Carbamoyl phosphate + L-glutamate + 2 H+ + phosphate | cytosol | 6.3.5.5 | (ERR2230119.contigs.RAST.CDS.2794 or ERR2230119.contigs.RAST.CDS.2179) and ERR2230119.contigs.RAST.CDS.2180 | -
ASPCT: aspartate carbamoyltransferase | L-aspartate + Carbamoyl phosphate → N-Carbamoyl-L-aspartate + H+ + phosphate | cytosol | 2.1.3.2 | ERR2230119.contigs.RAST.CDS.1958 or ERR2230119.contigs.RAST.CDS.1957 | -
DHORTS: Dihydroorotase | (S)-dihydroorotate + H2O ⇌ N-Carbamoyl-L-aspartate + H+ | cytosol | 3.5.2.3 | ERR2230119.contigs.RAST.CDS.1599 | -
CTPS2: CTP Synthase (Glutamine) | ATP + L-glutamine + H2O + UTP → ADP + CTP + L-glutamate + 2 H+ + phosphate | cytosol | 6.3.4.2 | ERR2230119.contigs.RAST.CDS.1921 | -
DHORD2: dihydoorotic acid dehydrogenase (quinone8) | (S)-dihydroorotate + Ubiquinone-8 → Orotate + Ubiquinol-8 | cytosol | 1.3.5.2 | ERR2230119.contigs.RAST.CDS.2097 and ERR2230119.contigs.RAST.CDS.2096 | -
OROTPT: Orotidine-5-phosphate pyrophosphate phosphoribosyltransferase | Orotate + 5-Phospho-alpha-D-ribose 1-diphosphate → Orotidine 5-phosphate + Diphosphate | cytosol | 2.4.2.10 | ERR2230119.contigs.RAST.CDS.4262 | -
OMPDC: Orotidine-5-Phosphate Decarboxylase | H+ + Orotidine 5-phosphate → CO2 + UMP | cytosol | 4.1.1.23 | ERR2230119.contigs.RAST.CDS.3664 | -
DHORD5: dihydroorotic acid (menaquinone-8) | (S)-dihydroorotate + Menaquinone 8 → Menaquinol 8 + Orotate | cytosol | 1.3.5.2 | ERR2230119.contigs.RAST.CDS.2097 and ERR2230119.contigs.RAST.CDS.2096 | -
URIK1: Uridine Kinase (ATP:Uridine) | ATP + Uridine → ADP + H+ + UMP | cytosol | 2.7.1.213, 2.7.1.48 | ERR2230119.contigs.RAST.CDS.2411 or ERR2230119.contigs.RAST.CDS.4048 | -
URIK2: uridine kinase (GTP:Uridine) | GTP + Uridine → GDP + H+ + UMP | cytosol | 2.7.1.48 | ERR2230119.contigs.RAST.CDS.2411 or ERR2230119.contigs.RAST.CDS.4048 | -
URIK3: uridine kinase (ITP:Uridine) | ITP(3-) + Uridine → H+ + IDP(3-) + UMP | cytosol | 2.7.1.48 | ERR2230119.contigs.RAST.CDS.4048 or ERR2230119.contigs.RAST.CDS.2411 | -
YUMPS: yUMP synthetase | alpha-D-Ribose 5-phosphate + uracil ⇌ H2O + Pseudouridine 5-phosphate | cytosol | 4.2.1.70 | (ERR2230119.contigs.RAST.CDS.511 and ERR2230119.contigs.RAST.CDS.3711) or (unknown gene and ERR2230119.contigs.RAST.CDS.4244 and ERR2230119.contigs.RAST.CDS.3096 and unknown gene and ERR2230119.contigs.RAST.CDS.2797 and ERR2230119.contigs.RAST.CDS.188) | -